A KEGG organism pathway
Organism: Rhizobiales bacterium NRL2 (Prokaryotes > Bacteria > Alphaproteobacteria > unclassified Rhizobiales)
Derived from the reference map by orthology, which does not show that the pathway is active here.

Reactions
  L-Formylkynurenine => L-Kynurenine. L-Formylkynurenine + H2O <=> Formate + L-Kynurenine (R01959, EC 3.5.1.9). Catalysed by arylformamidase: TEF_12375.
  5-Hydroxy-L-tryptophan => Serotonin. 5-Hydroxy-L-tryptophan <=> Serotonin + CO2 (R02701, EC 4.1.1.28). Catalysed by aromatic-L-amino-acid/L-tryptophan decarboxylase: TEF_10700.
  L-Tryptophan => Tryptamine. L-Tryptophan <=> Tryptamine + CO2 (R00685, EC 4.1.1.105, 4.1.1.28). Catalysed by aromatic-L-amino-acid/L-tryptophan decarboxylase: TEF_10700.
  3-Hydroxyanthranilate => Cinnavalininate. 2 3-Hydroxyanthranilate + 4 Oxygen <=> Cinnavalininate + 2 Superoxide + 2 Hydrogen peroxide + 2 H+ (R02670, EC 1.11.1.6). Catalysed by catalase: TEF_09935.
  Indole-3-acetaldehyde => Indole-3-acetate. Indole-3-acetaldehyde + NAD+ + H2O <=> Indole-3-acetate + NADH + H+ (R02678, EC 1.2.1.3). Catalysed by aldehyde dehydrogenase (NAD+): TEF_07425.
  (Indol-3-yl)acetamide => Indole-3-acetate. (Indol-3-yl)acetamide + H2O <=> Indole-3-acetate + Ammonia (R03096, EC 3.5.1.4). Catalysed by amidase: TEF_04835, TEF_17120, TEF_14840, TEF_01085, TEF_17480, TEF_17530, TEF_08860.
  3-Indoleacetonitrile => (Indol-3-yl)acetamide. (Indol-3-yl)acetamide <=> 3-Indoleacetonitrile + H2O (R04020, EC 4.2.1.84). Catalysed by nitrile hydratase subunit alpha: TEF_07505; nitrile hydratase subunit beta: TEF_07500.
  Formylanthranilate => Anthranilate. Formylanthranilate + H2O <=> Formate + Anthranilate (R00988, EC 3.5.1.9). Catalysed by arylformamidase: TEF_12375.
  2-Oxoadipate => Glutaryl-CoA. 2-Oxoadipate + CoA + NAD+ <=> Glutaryl-CoA + CO2 + NADH + H+ (R01933, EC 1.2.1.-). Catalysed by dihydrolipoyl dehydrogenase: TEF_09665, TEF_19580; 2-oxoglutarate dehydrogenase E2 component (dihydrolipoamide succinyltransferase): TEF_19575.
  Glutaryl-CoA => Crotonoyl-CoA. Glutaryl-CoA + Electron-transferring flavoprotein <=> Crotonoyl-CoA + Reduced electron-transferring flavoprotein + CO2 (R02488, EC 1.3.8.6). Catalysed by glutaryl-CoA dehydrogenase: TEF_05090.
  Crotonoyl-CoA => (S)-3-Hydroxybutanoyl-CoA. (S)-3-Hydroxybutanoyl-CoA <=> Crotonoyl-CoA + H2O (R03026, EC 4.2.1.17). Catalysed by enoyl-CoA hydratase: TEF_16520; 3-hydroxyacyl-CoA dehydrogenase / enoyl-CoA hydratase / 3-hydroxybutyryl-CoA epimerase: TEF_13440.
  (S)-3-Hydroxybutanoyl-CoA => Acetoacetyl-CoA. (S)-3-Hydroxybutanoyl-CoA + NAD+ <=> Acetoacetyl-CoA + NADH + H+ (R01975, EC 1.1.1.35). Catalysed by 3-hydroxyacyl-CoA dehydrogenase / enoyl-CoA hydratase / 3-hydroxybutyryl-CoA epimerase: TEF_13440.
  Acetoacetyl-CoA => Acetyl-CoA. 2 Acetyl-CoA <=> CoA + Acetoacetyl-CoA (R00238, EC 2.3.1.16, 2.3.1.9). Catalysed by acetyl-CoA C-acetyltransferase: TEF_18780, TEF_02180, TEF_06685, TEF_02245, TEF_07440, TEF_05470, TEF_01280, TEF_08495, TEF_04130, TEF_13445, TEF_15875.
  5-Hydroxy-N-formylkynurenine => 5-Hydroxykynurenine. 5-Hydroxy-N-formylkynurenine + H2O <=> 5-Hydroxykynurenine + Formate (R04911, EC 3.5.1.9). Catalysed by arylformamidase: TEF_12375.
  5-Hydroxykynurenine => 5-Hydroxykynurenamine. 5-Hydroxykynurenamine + CO2 <=> 5-Hydroxykynurenine (R04909, EC 4.1.1.28). Catalysed by aromatic-L-amino-acid/L-tryptophan decarboxylase: TEF_10700.
  5-Hydroxyindoleacetaldehyde => 5-Hydroxyindoleacetate. 5-Hydroxyindoleacetaldehyde + NAD+ + H2O <=> 5-Hydroxyindoleacetate + H+ + NADH (R04903, EC 1.2.1.3). Catalysed by aldehyde dehydrogenase (NAD+): TEF_07425.

Name of this pathway: Tryptophan metabolism - Rhizobiales bacterium NRL2
KEGG pathway rbm00380
Class: Metabolism > Amino acid metabolism
